Pathway: ABC transporters - Myroides odoratus
KEGG pathway moa02010
Organism: Myroides odoratus (Prokaryotes > Bacteria > Bacteroidota > Myroides)
Genes are placed on KEGG's reference pathway by orthology. The organism may not use every step.
Class: Environmental Information Processing > Membrane transport

The ATP-binding cassette (ABC) transporters form one of the largest known protein families, and are widespread in bacteria, archaea, and eukaryotes. They couple ATP hydrolysis to active transport of a wide variety of substrates such as ions, sugars, lipids, sterols, peptides, proteins, and drugs. The structure of a prokaryotic ABC transporter usually consists of three components; typically two integral membrane proteins each having six transmembrane segments, two peripheral proteins that bind and hydrolyze ATP, and a periplasmic (or lipoprotein) substrate-binding protein. Many of the genes for the three components form operons as in fact observed in many bacterial and archaeal genomes. On the other hand, in a typical eukaryotic ABC transporter, the membrane spanning protein and the ATP-binding protein are fused, forming a multi-domain protein with the membrane-spanning domain (MSD) and the nucleotide-binding domain (NBD).

Interactions and regulation (reference wiring, genes placed by orthology)
- Key: -> activation, -| inhibition, => induced expression, =| repressed expression, --- binding, -+- dissociation, ..> indirect effect, -/- lost interaction, ... state change.
- Orthophosphate is linked to the complex of pstB + pstA + pstC + I6I89_10970 [pstS] (relation type not given)
- Lipoprotein is linked to the complex of I6I89_06370 [lolD] + I6I89_01320 [lolC_E_F]/I6I89_14550 [lolC_E_F] (relation type not given)
- Lipopolysaccharide is linked to the complex of lptB/I6I89_17455 [lptB] + I6I89_13375 [lptG] + I6I89_11915 [lptF] (relation type not given)
- Oligopeptide is linked to I6I89_12040 [oppB] (relation type not given)
- Phospholipid is linked to the complex of I6I89_03035 [mlaF] + I6I89_03040 [mlaE] + I6I89_11345 [mlaD] (relation type not given)
- Fe(III)hydroxamate is linked to I6I89_16815 [fhuD] (relation type not given)

Genes
- I6I89_11345: MCE family protein [K02067]
- I6I89_03040: ABC transporter permease [K02066]
- I6I89_03035: ATP-binding cassette domain-containing protein [K02065]
- I6I89_10970: substrate-binding domain-containing protein [K02040]
- pstC (I6I89_10975): phosphate ABC transporter permease subunit PstC [K02037]
- pstA (I6I89_10980): phosphate ABC transporter permease PstA [K02038]
- pstB (I6I89_10985): phosphate ABC transporter ATP-binding protein [K02036; EC 7.3.2.1]
- I6I89_12040: ABC transporter permease [K15581]
- I6I89_16815: hypothetical protein [K23227]
- I6I89_01320: ABC transporter permease [K09808]
- I6I89_14550: ABC transporter permease [K09808]
- I6I89_06370: ABC transporter ATP-binding protein [K09810; EC 7.6.2.-]
- I6I89_11915: LptF/LptG family permease [K07091]
- I6I89_13375: LptF/LptG family permease [K11720]
- lptB (I6I89_02145): LPS export ABC transporter ATP-binding protein [K06861; EC 7.5.2.5]
- I6I89_17455: ATP-binding cassette domain-containing protein [K06861; EC 7.5.2.5]
- I6I89_08840: ABC-2 transporter permease [K19341]
- I6I89_08835: ABC transporter ATP-binding protein [K19340]
- I6I89_14235: FtsX-like permease family protein [K09811]
- I6I89_10745: ATP-binding cassette domain-containing protein [K09812]
- I6I89_03225: ABC transporter ATP-binding protein [K11085; EC 7.5.2.6]
- I6I89_02015: ABC transporter ATP-binding protein [K18889]
- I6I89_02490: ABC transporter ATP-binding protein [K18890]
